Organism: Anaerobacterium chartisolvens. Proteins placed by automatic annotation (unreviewed entries).

Member: N-acylneuraminate cytidylyltransferase (EC 2.7.7.43). Genes: DFR58_102241 (A0A369BHX7)
  an N-acylneuraminate + CTP = a CMP-N-acyl-beta-neuraminate + diphosphate [RHEA:11344]

Pathway: N-acetylneuraminate metabolism (amino-sugar metabolism) in Anaerobacterium chartisolvens.
